Protein modification > protein folding > nascent polypeptide chaperone *(TIG)
Solanum tuberosum, MapMan bin assignment (Mercator4 v7, UniTato)

Identifier: 18.14.3
Parent bin: Protein modification > protein folding

Genes assigned to this bin (1):
- Soltu.DM.07G026640
